Organism: Caminicella sporogenes HV-G, genome GCF_030166575.1 (Clostridia); 6 of 7 orthologous groups of one pathway present.

- NrdD, Anaerobic ribonucleoside-triphosphate reductase (COG1328; EC 1.1.98.6): QNI18_RS01440 (WP_284552991.1, 787 aa)
  a ribonucleoside 5'-triphosphate + formate + H(+) = a 2'-deoxyribonucleoside 5'-triphosphate + CO2 + H2O
- Dcd, dCTP deaminase (COG0717; EC 3.5.4.13): QNI18_RS06390 (WP_072966993.1, 175 aa)
  dCTP + H2O + H(+) = dUTP + NH4(+)
- Dut, dUTP pyrophosphatase (dUTPase) (COG0756; EC 3.6.1.23): QNI18_RS10550 (WP_200793451.1, 144 aa)
  dUTP + H2O = dUMP + diphosphate + H(+)
- Dut2, Dimeric dUTPase (COG4508; EC 3.6.1.23): QNI18_RS03200 (WP_284553204.1, 169 aa)
  dUTP + H2O = dUMP + diphosphate + H(+)
- ThyX, Thymidylate synthase, FAD-dependent (COG1351; EC 2.1.1.148): QNI18_RS03060 (WP_284553598.1, 253 aa)
  dUMP + (6R)-5,10-methylene-5,6,7,8-tetrahydrofolate + NADPH + H(+) = dTMP + (6S)-5,6,7,8-tetrahydrofolate + NADP(+)
- Tmk, Thymidylate kinase (COG0125; EC 2.7.4.9): QNI18_RS04800 (WP_284553429.1, 208 aa)
  dTMP + ATP = dTDP + ADP
Not found in this genome: ThyA (COG0207)

Pathway or system: Thymidylate biosynthesis.
